CTP biosynthesis via salvage pathway in Malassezia vespertilionis

Class: Pyrimidine metabolism. Proteins placed by automatic annotation (unreviewed entries).

Sub-pathway: CTP from cytidine
Step 1 of 3: uridine/cytidine kinase (EC 2.7.1.48). Genes: URK1 (MVES_000483, A0A2N1JGA0)
  uridine + ATP = UMP + ADP + H(+) [RHEA:16825]
  cytidine + ATP = CMP + ADP + H(+) [RHEA:24674]
